Organism: Paenibacillus rhizovicinus. Proteins placed by automatic annotation (unreviewed entries).

Sub-pathway: L-kynurenine from L-tryptophan
Step 1 of 2: tryptophan 2,3-dioxygenase (EC 1.13.11.11). Genes: kynA (GZH47_10055, A0A6C0P9H4)
  L-tryptophan + O2 = N-formyl-L-kynurenine [RHEA:24536]
Step 2 of 2: arylformamidase (EC 3.5.1.9). Genes: kynB (GZH47_10050, A0A6C0NZQ8)
  N-formyl-L-kynurenine + H2O = L-kynurenine + formate + H(+) [RHEA:13009]

Pathway: L-tryptophan degradation via kynurenine pathway (amino-acid degradation) in Paenibacillus rhizovicinus.
